One subsystem of AGORA2 Corynebacterium ihumii GD7, a genome-scale metabolic model of Corynebacterium ihumii GD7, version 2.01: 24 reactions and 20 genes.

1. 6-phospho-beta-glucosidase, EC 3.2.1.86
   H2O + Salicin 6-phosphate => 2-(Hydroxymethyl)phenol + D-Glucose 6-phosphate  (cytosol)

2. alpha-D-Glucose 6-phosphate ketol-isomerase, EC 5.3.1.9
   D-Glucose 6-phosphate <=> beta-D-glucose 6-phosphate  (cytosol)
   Genes: RJ99_RS07490

3. beta-D-Glucose 6-phosphate ketol-isomerase, EC 5.3.1.9
   beta-D-glucose 6-phosphate <=> D-Fructose 6-phosphate  (cytosol)
   Genes: RJ99_RS07490

4. Phosphofructokinase, EC 2.7.1.11
   ATP + D-Fructose 6-phosphate => ADP + D-Fructose 1,6-bisphosphate + H+  (cytosol)
   Genes: RJ99_RS08915

5. Fructose-Bisphosphate Aldolase, EC 4.1.2.13
   D-Fructose 1,6-bisphosphate <=> Dihydroxyacetone phosphate + Glyceraldehyde 3-phosphate  (cytosol)
   Genes: RJ99_RS10070

6. Triose-Phosphate Isomerase, EC 5.3.1.1
   Dihydroxyacetone phosphate <=> Glyceraldehyde 3-phosphate  (cytosol)
   Genes: RJ99_RS06640

7. Glyceraldehyde-3-Phosphate Dehydrogenase, EC 1.2.1.12, 1.2.1.59
   Glyceraldehyde 3-phosphate + NAD+ + phosphate <=> 3-Phospho-D-glyceroyl phosphate + H+ + NADH  (cytosol)
   Genes: RJ99_RS06630

8. Acylphosphatase, EC 3.6.1.7
   3-Phospho-D-glyceroyl phosphate + H2O => 3-Phospho-D-glycerate + H+ + phosphate  (cytosol)
   Genes: RJ99_RS05540

9. Phosphoglycerate Kinase, EC 2.7.2.3
   3-Phospho-D-glycerate + ATP <=> 3-Phospho-D-glyceroyl phosphate + ADP  (cytosol)
   Genes: RJ99_RS06635

10. D-Glyceraldehyde-3-phosphate:NADP+ oxidoreductase(phosphorylating), EC 1.2.1.13, 1.2.1.59
   Glyceraldehyde 3-phosphate + NADP+ + phosphate <=> 3-Phospho-D-glyceroyl phosphate + H+ + NADPH  (cytosol)
   Genes: RJ99_RS07795

11. Phosphoglycerate Mutase, EC 5.4.2.1, 5.4.2.11, 5.4.2.12
   D-Glycerate 2-phosphate <=> 3-Phospho-D-glycerate  (cytosol)
   Genes: RJ99_RS01880

12. Fructose-Bisphosphatase, EC 3.1.3.11
   D-Fructose 1,6-bisphosphate + H2O => D-Fructose 6-phosphate + phosphate  (cytosol)
   Genes: RJ99_RS08135

13. Glucose-6-Phosphate Isomerase, EC 5.3.1.9
   D-Glucose 6-phosphate <=> D-Fructose 6-phosphate  (cytosol)
   Genes: RJ99_RS07490

14. Phosphoglucomutase, EC 5.4.2.2, 5.4.2.5, 5.4.2.8
   D-Glucose 1-phosphate <=> D-Glucose 6-phosphate  (cytosol)
   Genes: RJ99_RS03720

15. Aldehyde Dehydrogenase (Acetaldehyde, NAD), EC 1.2.1.3, 1.2.1.5
   Acetaldehyde + H2O + NAD+ => Acetate + 2 H+ + NADH  (cytosol)
   Genes: RJ99_RS10180 or RJ99_RS05845

16. Enolase, EC 4.2.1.11
   D-Glycerate 2-phosphate <=> H2O + Phosphoenolpyruvate  (cytosol)
   Genes: RJ99_RS04635

17. Pyruvate Kinase, EC 2.7.1.40
   ADP + H+ + Phosphoenolpyruvate => ATP + Pyruvate  (cytosol)
   Genes: RJ99_RS05455

18. L-Lactate Dehydrogenase, EC 1.1.1.27
   L-lactate + NAD+ <=> H+ + NADH + Pyruvate  (cytosol)
   Genes: RJ99_RS08575

19. glucose-1-phosphate adenylyltransferase, EC 2.7.7.27
   ATP + D-Glucose 1-phosphate + H+ => ADP alpha-D-glucoside(2-) + Diphosphate  (cytosol)
   Genes: RJ99_RS08470 and unknown gene

20. Hexokinase (D-Glucose:ATP), EC 2.7.1.1, 2.7.1.2
   ATP + D-glucose => ADP + D-Glucose 6-phosphate + H+  (cytosol)

21. pyruvate dehydrogenase (dihydrolipoamide dehydrogenase), EC 1.8.1.4
   dihydrolipoamide + NAD+ => H+ + lipoamide + NADH  (cytosol)
   Genes: RJ99_RS03050 or RJ99_RS01785

22. Phosphoenolpyruvate Carboxykinase (GTP), EC 4.1.1.32
   GTP + Oxaloacetate => CO2 + GDP + Phosphoenolpyruvate  (cytosol)
   Genes: RJ99_RS10385

23. Phosphofructokinase, EC 2.7.1.11
   ATP + D-Tagatose 6-phosphate => ADP + H+ + D-Tagatose 1,6-biphosphate  (cytosol)
   Genes: RJ99_RS08915

24. D-Glyceraldehyde:NAD+ Oxidoreductase Ec:1.2.1.3
   D-Glyceraldehyde + H2O + NAD+ <=> D-glycerate + 2 H+ + NADH  (cytosol)
   Genes: RJ99_RS05845 or RJ99_RS10180

Subsystem: Glycolysis/gluconeogenesis